Lanosterol biosynthesis in Populus trichocarpa

Class: Terpene metabolism. Proteins placed by automatic annotation (unreviewed entries).

Sub-pathway: lanosterol from farnesyl diphosphate
Step 1 of 3: squalene synthase (EC 2.5.1.21). Genes: POPTR_009G123100 (B9HRH0), POPTR_004G161200 (A0A3N7EY09)
  2 (2E,6E)-farnesyl diphosphate + NADPH + H(+) = squalene + 2 diphosphate + NADP(+) [RHEA:32295]
  2 (2E,6E)-farnesyl diphosphate + NADH + H(+) = squalene + 2 diphosphate + NAD(+) [RHEA:32299]
Step 2 of 3: squalene monooxygenase (EC 1.14.14.17). Genes: POPTR_007G007600 (B9HFU3), POPTR_002G114500 (U5GPF0), POPTR_012G121000 (A0A2K1YCJ1), POPTR_012G120600 (A0A2K1YCJ4), POPTR_005G146700 (A0A2K2AGW1), POPTR_015G120900 (A0A3N7G1A6), POPTR_015G121201 (A0A3N7G3R3)
  squalene + reduced [NADPH--hemoprotein reductase] + O2 = (S)-2,3-epoxysqualene + oxidized [NADPH--hemoprotein reductase] + H2O + H(+) [RHEA:25282]
